23S rRNA modification in Tolypothrix sp. PCC 7601

Genome GCF_025677855.1 (Cyanobacteriota); 4 of 12 orthologous groups present.

- RlmN, 23S rRNA A2503 and tRNA A37 adenine C2-methylase RlmN (COG0820; EC 2.1.1.192): HG267_RS00110 (WP_045874613.1, 364 aa)
  (1) adenosine(2503) in 23S rRNA + 2 reduced [2Fe-2S]-[ferredoxin] + 2 S-adenosyl-L-methionine = 2-methyladenosine(2503) in 23S rRNA + 5'-deoxyadenosine + L-methionine + 2 oxidized [2Fe-2S]-[ferredoxin] + S-adenosyl-L-homocysteine. (2) adenosine(37) in tRNA + 2 reduced [2Fe-2S]-[ferredoxin] + 2 S-adenosyl-L-methionine = 2-methyladenosine(37) in tRNA + 5'-deoxyadenosine + L-methionine + 2 oxidized [2Fe-2S]-[ferredoxin] + S-adenosyl-L-homocysteine
- RlhA, 23S rRNA C2501 and tRNA U34 5'-hydroxylation protein RlhA/YrrN/YrrO (COG0826): HG267_RS07645 (WP_045872765.1, 860 aa)
- RluA, 23S rRNA- or tRNA-specific pseudouridine synthase RluA (COG0564; EC 5.4.99.28;EC 5.4.99.29): HG267_RS07365 (WP_045871399.1, 317 aa), HG267_RS29390 (WP_045871205.1, 544 aa)
  uridine(32) in tRNA = pseudouridine(32) in tRNA; uridine(746) in 23S rRNA = pseudouridine(746) in 23S rRNA
- MrnC, 23S rRNA maturation mini-RNase III (COG1939; EC 3.1.26.-): HG267_RS06205 (WP_045871633.1, 159 aa)
Not found in this genome: RlmE (COG0293), RlmF (COG3129), RlmH (COG1576), RlmJ (COG2961), RlmK (COG1092), RlmL (COG0116), RlmM (COG2933), YhaM (COG3481)
